EMBL GEMs Kordia zhangzhouensis MCCC 1A00726: Lysine metabolism
Organism: Kordia zhangzhouensis MCCC 1A00726
16 reactions and 10 genes.
The model file names no subsystems; reactions are grouped by the subsystem or pathway that their identifiers have in BiGG, VMH, KEGG or MetaCyc, so a group may be only a fragment of its pathway.

reaction | equation | compartment | EC | gene rule | PMID
Lysine oxygenase | L-Lysine + O2 → CO2 + H+ + H2O + 5-Aminopentanamide | cytosol | 1.13.12.2 | WP_046745238.1 | -
APENTAMAH | H2O + 5-Aminopentanamide → 5-Aminopentanoate + Ammonia | cytosol | 3.5.1.30 | WP_046744171.1 | -
5-aminopentanoate:2-oxoglutarate aminotransferase | 2-Oxoglutarate + 5-Aminopentanoate ⇌ L-Glutamate + 5-Oxopentanoate | cytosol | 2.6.1.48 | - | -
2 aminoadipate transaminase | L-Glutamate + 2 Oxoadipate ⇌ 2-Oxoglutarate + L 2 Aminoadipate | cytosol | 2.6.1.39 | - | -
Glutarate-semialdehyde:NAD+ oxidoreductase | H2O + Nicotinamide adenine dinucleotide + 5-Oxopentanoate → 2 H+ + Nicotinamide adenine dinucleotide - reduced + Glutarate | cytosol | 1.2.1.20 | WP_046745353.1 or WP_046745637.1 or WP_046745931.1 | -
Glutaryl-CoA synthetase | ATP + Coenzyme A + Glutarate → ADP + Phosphate + Glutaryl-CoA | cytosol | 6.2.1.6 | WP_046745561.1 | -
Glutaryl-CoA dehydrogenase (citosol) | Flavin adenine dinucleotide oxidized + H+ + Glutaryl-CoA → Crotonoyl-CoA + CO2 + Flavin adenine dinucleotide reduced | cytosol | 1.3.99.7 | WP_046743855.1 | -
Lysine racemase | L-Lysine ⇌ D-Lysine | cytosol | 5.1.1.9 | - | -
D Lysinepyruvate aminotransferase | Pyruvate + D-Lysine ⇌ D-Alanine + 6-Amino-2-oxohexanoate | cytosol | - | - | -
PPD2CSPp spontaneous cyclization reaction | 6-Amino-2-oxohexanoate ⇌ H2O + Delta1-Piperideine-2-carboxylate | cytosol | - | - | -
L PipecolateNADP 2 oxidoreductase | H+ + Nicotinamide adenine dinucleotide phosphate - reduced + Delta1-Piperideine-2-carboxylate → Nicotinamide adenine dinucleotide phosphate + L-Pipecolate | cytosol | 1.5.1.21 | - | -
L Pipecolateoxygen 1 6 oxidoreductase | O2 + L-Pipecolate → H+ + Hydrogen peroxide + 2,3,4,5-Tetrahydropyridine-2-carboxylate | cytosol | 1.5.3.7 | - | -
AAPSAS | H+ + H2O + 2,3,4,5-Tetrahydropyridine-2-carboxylate ⇌ L 2 Aminoadipate 6 semialdehyde | cytosol | 1.2.1.31, 1.4.1.18 | - | -
L-aminoadipate-semialdehyde dehydrogenase (NADH) | H2O + Nicotinamide adenine dinucleotide + L 2 Aminoadipate 6 semialdehyde → 2 H+ + Nicotinamide adenine dinucleotide - reduced + L 2 Aminoadipate | cytosol | 1.2.1.31 | WP_046743521.1 | -
2 Oxoadipatelipoamde 2 oxidoreductase decarboxylating and acceptor succinylating | H+ + 2 Oxoadipate + Lipoamide → CO2 + S-Glutaryldihydrolipoamide | cytosol | 1.2.4.2 | WP_046743983.1 | -
Glutaryl CoAdihydrolipoamide S succinyltransferase | Coenzyme A + S-Glutaryldihydrolipoamide → Dihydrolipoamide + Glutaryl-CoA | cytosol | 2.3.1.61 | WP_046744165.1 | -

Genes: WP_046743521.1, WP_046744171.1, WP_046745561.1, WP_046744165.1, WP_046743855.1, WP_046745238.1, WP_046743983.1, WP_046745353.1, WP_046745637.1, WP_046745931.1